Organism: Populus trichocarpa
Source: PlantGSEA

Genes (3):
Potri.004G056600, Potri.006G040300, Potri.016G035700

Gene set: KEGG_DUAL_SPECIFICITY_PHOSPHATASE
dual specificity phosphatase
